A KEGG organism pathway
Organism: Edwardsiella ictaluri (Prokaryotes > Bacteria > Enterobacteria > Edwardsiella)
Genes are placed on KEGG's reference pathway by orthology. The organism may not use every step.

## Reaction sequence 1
1. Nitrate => Nitrite. Nitrite + Acceptor + H2O <=> Nitrate + Reduced acceptor (R00798, EC 1.7.99.-). Catalysed by nitrate reductase / nitrite oxidoreductase, alpha subunit: NT01EI_0256; nitrate reductase / nitrite oxidoreductase, beta subunit: NT01EI_0255; nitrate reductase gamma subunit: NT01EI_0253; nitrate reductase (cytochrome): NT01EI_1217; nitrate reductase (cytochrome), electron transfer subunit: NT01EI_1220. Alternatively: Nitrate + Hydroquinone <=> Nitrite + Quinone + H2O (R09497, EC 1.7.5.1). Catalysed by nitrate reductase / nitrite oxidoreductase, alpha subunit: NT01EI_0256; nitrate reductase / nitrite oxidoreductase, beta subunit: NT01EI_0255; nitrate reductase gamma subunit: NT01EI_0253. Alternatively: 2 Ferrocytochrome + Nitrate <=> 2 Ferricytochrome + Nitrite + H2O (R03071, EC 1.9.6.1). Catalysed by nitrate reductase (cytochrome): NT01EI_1217.
2. Nitrite => Ammonia. Ammonia + 2 H2O + 6 Ferricytochrome c <=> Nitrite + 6 Ferrocytochrome c + 6 H+ (R05712, EC 1.7.2.2). Catalysed by nitrite reductase (cytochrome c-552): NT01EI_3162.

## Further reactions
- Carbamoyl phosphate => Carbamate. ATP + Carbamate <=> ADP + Carbamoyl phosphate (R01395, EC 2.7.2.2). Catalysed by carbamate kinase: NT01EI_3529.
- Ammonia => L-Glutamine. ATP + L-Glutamate + Ammonia <=> ADP + Orthophosphate + L-Glutamine (R00253, EC 6.3.1.2). Catalysed by glutamine synthetase: NT01EI_3863.
- L-Glutamate <=> Ammonia. L-Glutamate + NADP+ + H2O <=> 2-Oxoglutarate + Ammonia + NADPH + H+ (R00248, EC 1.4.1.13, 1.4.1.4). Catalysed by glutamate dehydrogenase (NADP+): NT01EI_3732; glutamate synthase (NADPH) large chain: NT01EI_0605; glutamate synthase (NADPH) small chain: NT01EI_0603.
- L-Glutamine => L-Glutamate. 2 L-Glutamate + NADP+ <=> L-Glutamine + 2-Oxoglutarate + NADPH + H+ (R00114, EC 1.4.1.13). Catalysed by glutamate synthase (NADPH) large chain: NT01EI_0605; glutamate synthase (NADPH) small chain: NT01EI_0603.
- CO2 => HCO3-. HCO3- + H+ <=> CO2 + H2O (R10092, EC 4.2.1.1). Catalysed by carbonic anhydrase: NT01EI_0769.
- Hydroxylamine => Ammonia. Ammonia + NAD+ + H2O <=> Hydroxylamine + NADH + H+ (R00143, EC 1.7.99.1). Catalysed by hydroxylamine reductase: NT01EI_2500.

## Other genes on the map
- NT01EI_0257: transporter, major facilitator family [K02575]

The pathway described above: Nitrogen metabolism - Edwardsiella ictaluri
KEGG pathway eic00910
Class: Metabolism > Energy metabolism
